# Base excision repair - Citrobacter pasteurii
KEGG pathway cpar03410
Organism: Citrobacter pasteurii (Prokaryotes > Bacteria > Enterobacteria > Citrobacter)
The steps and any description are KEGG's general ones. This genome's genes are matched to them by orthology.
Class: Genetic Information Processing > Replication and repair

[Genes]
* CUC49_07305: endonuclease III [K10773; EC 3.2.2.-, 4.2.99.18]
* CUC49_13325: uracil-DNA glycosylase [K03648; EC 3.2.2.27]
* CUC49_15215: A/G-specific adenine glycosylase [K03575; EC 3.2.2.31]
* CUC49_18720: bifunctional DNA-formamidopyrimidine glycosylase/DNA-(apurinic or apyrimidinic site) lyase [K10563; EC 3.2.2.23, 4.2.99.18]
* CUC49_03295: endonuclease VIII [K05522; EC 3.2.2.-, 4.2.99.18]
* CUC49_05070: DNA-3-methyladenine glycosylase 2 [K01247; EC 3.2.2.21]
* CUC49_18300: DNA-3-methyladenine glycosylase I [K01246; EC 3.2.2.20]
* CUC49_15895: G/U mismatch-specific DNA glycosylase [K03649; EC 3.2.2.28]
* CUC49_06305: exodeoxyribonuclease III [K01142; EC 3.1.11.2]
* CUC49_11305: deoxyribonuclease IV [K01151; EC 3.1.21.2]
* CUC49_19890: DNA polymerase I [K02335; EC 2.7.7.7]
* CUC49_14845: single-stranded-DNA-specific exonuclease RecJ [K07462; EC 3.1.-.-]
* ligA (CUC49_12430): DNA ligase [K01972; EC 6.5.1.2]
* CUC49_18785: NAD-dependent DNA ligase LigB [K01972; EC 6.5.1.2]
